Receptor: AT5G63710
Organism: Arabidopsis thaliana

Ligands in cell-cell communication lists:
1. AT1G24140: listed by PlantPhoneDB; from orthologs
2. AT1G59970: listed by PlantPhoneDB; from orthologs
3. MMP: listed by PlantPhoneDB; from orthologs